Pathway: Phosphotransferase system (PTS) - Mixta intestinalis
KEGG pathway mint02060
Organism: Mixta intestinalis (Prokaryotes > Bacteria > Enterobacteria > Mixta)
The steps and any description are KEGG's general ones. This genome's genes are matched to them by orthology.
Class: Environmental Information Processing > Membrane transport

## Interactions and regulation (reference wiring, genes placed by orthology)
- Key: -> activation, -| inhibition, => induced expression, =| repressed expression, --- binding, -+- dissociation, ..> indirect effect, -/- lost interaction, ... state change.
- ptsI -> ptsH (phosphorylation)
- ptsH -> the complex of crr + ptsG_1; nagE; the complex of malX + crr; bglF_1; the complex of bglF_2 + crr; crr; the complex of licC_1/licC_2 + celA + chbA; mtlA; the complex of manX_1 + manZ_1 + agaC_1 + manX_2; manX_2; ulaA; the complex of manZ_2 + agaC_2 + sorB + manX_3; ptsG_2 (phosphorylation)
- The complex of crr + ptsG_1 is linked to D-Glucose 6-phosphate (relation type not given)
- ptsG_2 is linked to D-Glucose 6-phosphate (relation type not given)
- nagE is linked to N-Acetyl-D-glucosamine 6-phosphate (relation type not given)
- The complex of malX + crr is linked to Maltose 6'-phosphate/D-Glucose 6-phosphate (relation type not given)
- The complex of manZ_2 + agaC_2 + sorB + manX_3 is linked to Fructoselysine 6-phosphate/Glucoselysine-6-phosphate (relation type not given)
- bglF_1 is linked to Arbutin 6-phosphate/Salicin 6-phosphate (relation type not given)
- The complex of bglF_2 + crr is linked to Arbutin 6-phosphate/Salicin 6-phosphate/6-Phospho-beta-D-glucosyl-(1,4)-D-glucose (relation type not given)
- manX_2 is linked to D-Galactosamine 6-phosphate (relation type not given)
- The complex of manX_1 + manZ_1 + agaC_1 + manX_2 is linked to N-Acetyl-D-galactosamine 6-phosphate (relation type not given)
- crr is linked to N-Acetylmuramic acid 6-phosphate (relation type not given)
- crr is linked to alpha,alpha'-Trehalose 6-phosphate (relation type not given)
- mtlA is linked to D-Mannitol 1-phosphate (relation type not given)
- ulaA is linked to L-Ascorbate 6-phosphate (relation type not given)
- The complex of licC_1/licC_2 + celA + chbA is linked to N,N'-Diacetylchitobiose 6'-phosphate/6-Phospho-beta-D-glucosyl-(1,4)-D-glucose (relation type not given)
- ptsI -> fruB/ptsH (phosphorylation)
- fruB/ptsH -> fruA (phosphorylation)
- D-Glucose is linked to the complex of crr + ptsG_1 (relation type not given)
- lacC_2/lacC_1 is linked to beta-D-Fructose 1,6-bisphosphate (relation type not given)
- N-Acetyl-D-glucosamine is linked to nagE (relation type not given)
- Maltose/D-Glucose is linked to the complex of malX + crr (relation type not given)
- D-Glucose/D-Glucoside is linked to ptsG_2 (relation type not given)
- Fructoselysine/Glucoselysine is linked to the complex of manZ_2 + agaC_2 + sorB + manX_3 (relation type not given)
- ptsP -> ptsO (phosphorylation)
- ptsO -> ptsN (phosphorylation)
- Arbutin/Salicin is linked to bglF_1 (relation type not given)
- Arbutin/Salicin/Cellobiose is linked to the complex of bglF_2 + crr (relation type not given)
- N-Acetyl-D-galactosamine is linked to the complex of manX_1 + manZ_1 + agaC_1 + manX_2 (relation type not given)
- D-Galactosamine is linked to manX_2 (relation type not given)
- Nitrogen is linked to ptsN (relation type not given)
- alpha,alpha-Trehalose is linked to crr (relation type not given)
- N-Acetylmuramate is linked to crr (relation type not given)
- Mannitol is linked to mtlA (relation type not given)
- Ascorbate is linked to ulaA (relation type not given)
- Cellobiose/Chitobiose is linked to the complex of licC_1/licC_2 + celA + chbA (relation type not given)

## Genes
- ptsI (C7M51_02262): Phosphoenolpyruvate-protein phosphotransferase [K08483; EC 2.7.3.9]
- ptsH (C7M51_02261): Phosphocarrier protein HPr [K02784]
- ptsG_2 (C7M51_03031): PTS system glucose-specific EIICBA component [K20118; EC 2.7.1.199]
- crr (C7M51_02263): PTS system glucose-specific EIIA component [K02777; EC 2.7.1.-]
- ptsG_1 (C7M51_00915): PTS system glucose-specific EIICB component [K02779; EC 2.7.1.199]
- nagE (C7M51_00541): PTS system N-acetylglucosamine-specific EIICBA component [K02804; EC 2.7.1.193]
- malX (C7M51_01404): PTS system maltose-specific EIICB component [K02791; EC 2.7.1.199, 2.7.1.208]
- bglF_1 (C7M51_02224): PTS system beta-glucoside-specific EIIBCA component [K02757; EC 2.7.1.-]
- bglF_2 (C7M51_04213): PTS system beta-glucoside-specific EIIBCA component [K02753; EC 2.7.1.-]
- mtlA (C7M51_03650): PTS system mannitol-specific EIICBA component [K02800; EC 2.7.1.197]
- chbA (C7M51_04081): PTS system N,N'-diacetylchitobiose-specific EIIA component [K02759; EC 2.7.1.196, 2.7.1.205]
- celA (C7M51_04080): PTS system cellobiose-specific EIIB component [K02760; EC 2.7.1.196, 2.7.1.205]
- licC_1 (C7M51_02182): Lichenan permease IIC component [K02761]
- licC_2 (C7M51_04083): Lichenan permease IIC component [K02761]
- manX_3 (C7M51_04220): PTS system mannose-specific EIIAB component [K19506; EC 2.7.1.-]
- sorB (C7M51_04221): PTS system sorbose-specific EIIB component [K19507; EC 2.7.1.-]
- agaC_2 (C7M51_04222): N-acetylgalactosamine permease IIC component 1 [K19508]
- manZ_2 (C7M51_04223): PTS system mannose-specific EIID component [K19509]
- manX_2 (C7M51_03027): PTS system mannose-specific EIIAB component [K02744; EC 2.7.1.-]
- manX_1 (C7M51_03024): PTS system mannose-specific EIIAB component [K02745; EC 2.7.1.-]
- agaC_1 (C7M51_03025): N-acetylgalactosamine permease IIC component 1 [K02746]
- manZ_1 (C7M51_03026): PTS system mannose-specific EIID component [K02747]
- ulaA (C7M51_02517): Ascorbate-specific PTS system EIIC component [K03475]
- fruB (C7M51_02005): Multiphosphoryl transfer protein [K11183; EC 2.7.1.202]
- fruA (C7M51_02003): PTS system fructose-specific EIIB'BC component [K02770; EC 2.7.1.202]
- lacC_2 (C7M51_03609): Tagatose-6-phosphate kinase [K00882; EC 2.7.1.56]
- lacC_1 (C7M51_02004): Tagatose-6-phosphate kinase [K00882; EC 2.7.1.56]
- ptsP (C7M51_02584): Phosphoenolpyruvate-dependent phosphotransferase system [K08484; EC 2.7.3.9]
- ptsO (C7M51_04016): Phosphocarrier protein NPr [K08485]
- ptsN (C7M51_04018): Nitrogen regulatory protein [K02806; EC 2.7.1.-]
